Chorismate biosynthesis in Rhodoblastus acidophilus

Class: Metabolic intermediate biosynthesis. Proteins placed by automatic annotation (unreviewed entries).

Sub-pathway: chorismate from D-erythrose 4-phosphate and phosphoenolpyruvate
Step 2 of 7: 3-dehydroquinate synthase (EC 4.2.3.4); shikimate kinase (EC 2.7.1.71). Genes: aroB (SAMN06265338_102425, A0A212R2U3)
  7-phospho-2-dehydro-3-deoxy-D-arabino-heptonate = 3-dehydroquinate + phosphate [RHEA:21968]
  shikimate + ATP = 3-phosphoshikimate + ADP + H(+) [RHEA:13121]
Step 3 of 7: 3-dehydroquinate dehydratase (EC 4.2.1.10). Genes: aroQ (SAMN06265338_101434, A0A212Q723)
  3-dehydroquinate = 3-dehydroshikimate + H2O [RHEA:21096]
Step 4 of 7: shikimate dehydrogenase (NADP(+)) (EC 1.1.1.25). Genes: aroE (SAMN06265338_106148, A0A212RQN4)
  shikimate + NADP(+) = 3-dehydroshikimate + NADPH + H(+) [RHEA:17737]
Step 6 of 7: 3-phosphoshikimate 1-carboxyvinyltransferase (EC 2.5.1.19). Genes: aroA (SAMN06265338_10599, A0A212RL67)
  3-phosphoshikimate + phosphoenolpyruvate = 5-O-(1-carboxyvinyl)-3-phosphoshikimate + phosphate [RHEA:21256]
Step 7 of 7: chorismate synthase (EC 4.2.3.5). Genes: aroC (SAMN06265338_11391, A0A212S679)
  5-O-(1-carboxyvinyl)-3-phosphoshikimate = chorismate + phosphate [RHEA:21020]
